Organism: Mesorhizobium kowhaii. Proteins placed by automatic annotation (unreviewed entries).

Sub-pathway: chorismate from D-erythrose 4-phosphate and phosphoenolpyruvate
Step 1 of 7: 3-deoxy-7-phosphoheptulonate synthase (EC 2.5.1.54). Genes: B5V02_15840 (A0A2W7C4E4)
  D-erythrose 4-phosphate + phosphoenolpyruvate + H2O = 7-phospho-2-dehydro-3-deoxy-D-arabino-heptonate + phosphate [RHEA:14717]
Step 2 of 7: 3-dehydroquinate synthase (EC 4.2.3.4). Genes: aroB (B5V02_11310, A0A2W7CNX9)
  7-phospho-2-dehydro-3-deoxy-D-arabino-heptonate = 3-dehydroquinate + phosphate [RHEA:21968]
Step 3 of 7: 3-dehydroquinate dehydratase (EC 4.2.1.10). Genes: aroQ (B5V02_01060, A0A2W7EAA1)
  3-dehydroquinate = 3-dehydroshikimate + H2O [RHEA:21096]
Step 4 of 7: shikimate dehydrogenase (NADP(+)) (EC 1.1.1.25). Genes: aroE (B5V02_09730, A0A2W7CXU6)
  shikimate + NADP(+) = 3-dehydroshikimate + NADPH + H(+) [RHEA:17737]
Step 5 of 7: shikimate kinase (EC 2.7.1.71). Genes: aroK (B5V02_11315, A0A2W7C5U0)
  shikimate + ATP = 3-phosphoshikimate + ADP + H(+) [RHEA:13121]
Step 6 of 7: 3-phosphoshikimate 1-carboxyvinyltransferase (EC 2.5.1.19). Genes: aroA (B5V02_14840, A0A2W7C388)
  3-phosphoshikimate + phosphoenolpyruvate = 5-O-(1-carboxyvinyl)-3-phosphoshikimate + phosphate [RHEA:21256]
Step 7 of 7: chorismate synthase (EC 4.2.3.5). Genes: aroC (B5V02_25300, A0A2W7BYP1)
  5-O-(1-carboxyvinyl)-3-phosphoshikimate = chorismate + phosphate [RHEA:21020]

Pathway: chorismate biosynthesis (metabolic intermediate biosynthesis) in Mesorhizobium kowhaii.
